# Bacterial secretion system - Geobacillus sp. Y412MC52
KEGG pathway gya03070
Organism: Geobacillus sp. Y412MC52 (Prokaryotes > Bacteria > Bacilli > Geobacillus)
Derived from the reference map by orthology, which does not show that the pathway is active here.
Class: Environmental Information Processing > Membrane transport

Gram-negative bacteria secrete a wide range of proteins whose functions include biogenesis of organelles, such as pilli and flagella, nutrient acquisition, virulence, and efflux of drugs and other toxins. Six distinct secretion systems have been shown to mediate protein export through the inner and outer membranes of Gram-negative bacteria. These pathways are highly conserved throughout the Gram-negative bacterial species. In Gram-positive bacteria, secreted proteins are commonly translocated across the single membrane by the Sec pathway or the two-arginine (Tat) pathway.

Genes:
* GYMC52_2618: protein-export membrane protein SecD [K12257]
* GYMC52_0093: preprotein translocase, SecE subunit [K03073]
* GYMC52_3154: preprotein translocase, SecG subunit [K03075]
* GYMC52_0128: preprotein translocase, SecY subunit [K03076]
* GYMC52_2622: preprotein translocase, YajC subunit [K03210]
* GYMC52_1761: membrane protein insertase, YidC/Oxa1 family [K03217]
* GYMC52_3593: membrane protein insertase, YidC/Oxa1 family [K03217]
* GYMC52_3224: preprotein translocase, SecA subunit [K03070; EC 7.4.2.8]
* GYMC52_3292: preprotein translocase, SecA subunit [K03070; EC 7.4.2.8]
* GYMC52_1099: signal recognition particle-docking protein FtsY [K03110]
* GYMC52_1101: signal recognition particle protein [K03106; EC 3.6.5.4]
* GYMC52_0226: twin-arginine translocation protein, TatA/E family subunit [K03116]
* GYMC52_1480: twin-arginine translocation protein, TatA/E family subunit [K03116]
* GYMC52_0227: Sec-independent protein translocase, TatC subunit [K03118]
